AGORA2 Rhizobium giardinii bv giardinii H152: ROS detoxification
Organism: Rhizobium giardinii bv giardinii H152
3 reactions and 5 genes.

1. Superoxide Dismutase, EC 1.15.1.1
   2 proton + 2 superoxide → Hydrogen peroxide + O2  (cytosol)
   Genes: A3AY_RS0130655 or A3AY_RS0131620

2. hydrogen peroxide reductase (thioredoxin), EC 1.11.1.7
   Hydrogen peroxide + Reduced thioredoxin → 2 Water + Oxidized thioredoxin  (cytosol)
   Genes: A3AY_RS0118415

3. Hydrogen-Peroxide:Hydrogen-Peroxide Oxidoreductase Ec:1.11.1.6
   2 Hydrogen peroxide → 2 Water + O2  (cytosol)
   Genes: A3AY_RS0128665 or A3AY_RS0113140

Genes: A3AY_RS0130655, A3AY_RS0131620, A3AY_RS0118415, A3AY_RS0128665, A3AY_RS0113140